LPS lipid A biosynthesis in Thermovibrio guaymasensis

Class: Bacterial outer membrane biogenesis. Proteins placed by automatic annotation (unreviewed entries).

Member: UDP-N-acetylglucosamine diphosphorylase (EC 2.7.7.23); glucosamine-1-phosphate N-acetyltransferase (EC 2.3.1.157). Genes: glmU (C7457_1497, A0A420W5P2)
  N-acetyl-alpha-D-glucosamine 1-phosphate + UTP + H(+) = UDP-N-acetyl-alpha-D-glucosamine + diphosphate [RHEA:13509]
  alpha-D-glucosamine 1-phosphate + acetyl-CoA = N-acetyl-alpha-D-glucosamine 1-phosphate + CoA + H(+) [RHEA:13725]
Member: UDP-3-O-(3-hydroxymyristoyl)glucosamine N-acyltransferase (EC 2.3.1.191). Genes: lpxD (C7457_1057, A0A420W688)
  a UDP-3-O-[(3R)-3-hydroxyacyl]-alpha-D-glucosamine + a (3R)-hydroxyacyl-[ACP] = a UDP-2-N,3-O-bis[(3R)-3-hydroxyacyl]-alpha-D-glucosamine + holo-[ACP] + H(+) [RHEA:53836]
